Hexose metabolism in Clostridium bovifaecis

Class: Carbohydrate metabolism. Proteins placed by automatic annotation (unreviewed entries).

Member: aldose 1-epimerase (EC 5.1.3.3). Genes: GOM49_03850 (A0A6I6EKT1)
  alpha-D-glucose = beta-D-glucose [RHEA:10264]
